One subsystem of EMBL GEMs Niastella vici DJ57, a genome-scale metabolic model of Niastella vici DJ57: 6 reactions and 5 genes.
The model file names no subsystems; reactions are grouped by the subsystem or pathway that their identifiers have in BiGG, VMH, KEGG or MetaCyc, so a group may be only a fragment of its pathway.

1. Alpha-glucuronidase, de-branching xylan
   H2O + Xylan (4 backbone units, 1 glcur side chain) ⇌ D-Glucuronate + Xylotetraose  (cytosol)
   Genes: WP_081150569.1

2. Exo-xylosidase
   3 H2O + Xylotetraose ⇌ 4 D-Xylose  (cytosol)
   Genes: WP_081152994.1 or WP_081155314.1

3. Exo-xylosidase
   2 H2O + Xylotriose ⇌ 3 D-Xylose  (cytosol)
   Genes: WP_081152994.1 or WP_081155314.1

4. Exo-xylosidase
   H2O + Xylobiose ⇌ 2 D-Xylose  (cytosol)
   Genes: WP_081152994.1 or WP_081155314.1

5. Xylanase (endo-acting) (extracellular)
   H2O + Xylan (12 backbone units, 3 glcur side chain) → Xylan (4 backbone units, 1 glcur side chain) + Xylan (8 backbone units, 2 glcur side chain)  (extracellular space)
   Genes: WP_081147599.1 or WP_081150575.1

6. Xylanase (endo-acting) (extracellular)
   H2O + Xylan (8 backbone units, 2 glcur side chain) → 2 Xylan (4 backbone units, 1 glcur side chain)  (extracellular space)
   Genes: WP_081147599.1 or WP_081150575.1

Genes: WP_081150569.1, WP_081147599.1, WP_081150575.1, WP_081152994.1, WP_081155314.1

Subsystem: Xylan Metabolism